A KEGG organism pathway
Organism: Borreliella burgdorferi ZS7 (Prokaryotes > Bacteria > Spirochaetota > Borreliella)
Genes are placed on KEGG's reference pathway by orthology. The organism may not use every step.

## Genes
* BbuZS7_0201: D-alanine--D-alanine ligase (D-alanylalanine synthetase) [K01921; EC 6.3.2.4]
* alr (BbuZS7_0159): alanine racemase [K01775; EC 5.1.1.1]
* BbuZS7_0310: UDP-N-acetylmuramoyl-tripeptide--D-alanyl-D-alanine ligase (UDP-MurNAc-pentapeptide synthetase) [K01929; EC 6.3.2.10]
* mraY (BbuZS7_0309): phospho-N-acetylmuramoyl-pentapeptide-transferase [K01000; EC 2.7.8.13]
* murG (BbuZS7_0795): undecaprenyldiphospho-muramoylpentapeptide beta-N-acetylglucosaminyltransferase [K02563; EC 2.4.1.227]
* BbuZS7_0595: putative carboxypeptidase [K07260; EC 3.4.17.14]

This pathway is Vancomycin resistance - Borreliella burgdorferi ZS7.
KEGG pathway bbz01502
Class: Human Diseases > Drug resistance: antimicrobial

Vancomycin (VCM) is a glycopeptide antibiotic agent that inhibits the synthesis of peptidolgycan in the production of bacterial cell walls. It is active in most Gram-positive bacteria and acts by binding to the D-Ala-D-Ala C-terminus of pentapeptide, thus blocking the addition of subunits to the peptidoglycan backbone. The resistance to VCM was first described among enterococci in the late 1980s in Europe. Subsequently, vancomycin-resistant enteococci (VRE) have been observed in many countries. The genes encoding resistance are carried on plasmids that can tranfer themselves from cell to cell and on tranponsons that can jump from plamids to the chromosome. Up to now, at least six resistance operon types are characterized, namely VanA, VanB, VanC, VanD, VanE and VanG. The VanA and VanB operons are detected on plasmids or in the chromosome, whereas the rest are found in the chromosome. In addition, Streptomyces, which is non-pathogenic, non-glycopeptide-producing actinomycete, also shows high-level resistance to VCM. In Streptomyces, novel genes (vanK and vanJ) are characterized with no counterparts found in the resistance clusters of pathogenic bacteria. The expression of vancomycin resistance pathway is induced by the VanS-VanR two component system, and D-Ala-D-Lac or D-Ala-D-Ser dipsipeptides are formed in place of D-Ala-D-Ala dipeptide. Thus, VCM cannot bind to pentadepsipeptide[D-Lac] or pentadepsipeptide[D-Ser]. The D-Ala-D-Lac variation shows high levels of resistance to VCM, especially in VanA type, wheras the D-Ala-D-Ser variation shows low levels of resistance. The modified pepidoglycan can interact with cross-linking enzymes (PBPs), thus cell wall is successfully formed.
